Organism: Populus trichocarpa
Source: MapMan bin assignment (PLAZA 5.0)

Genes assigned to this bin (2):
- LOC7455623 (fatty acyl-CoA reductase 2, chloroplastic)
- LOC7469910 (fatty acyl-CoA reductase 2, chloroplastic)

MapMan bin: Cell wall organisation > sporopollenin > biosynthesis > fatty acyl-CoA reductase (MS2)
Identifier: 21.8.1.4
Parent bin: Cell wall organisation > sporopollenin > biosynthesis
